# One carbon pool by folate - Candidatus Endolissoclinum faulkneri L2
KEGG pathway thal00670
Organism: Candidatus Endolissoclinum faulkneri L2 (Prokaryotes > Bacteria > Alphaproteobacteria > Endolissoclinum)
Projected from a reference pathway through KEGG orthologs, so not all of it need apply to this organism.
Class: Metabolism > Metabolism of cofactors and vitamins

C1-unit interconversion, prokaryotes (module M00140, partly present)
1) Tetrahydrofolate <=> 5,10-Methylenetetrahydrofolate. 5,10-Methylenetetrahydrofolate + Glycine + H2O <=> Tetrahydrofolate + L-Serine (R00945, EC 2.1.2.1). Catalysed by glycine hydroxymethyltransferase: A1OE_841.
2) 5,10-Methylenetetrahydrofolate <=> 5,10-Methenyltetrahydrofolate. 5,10-Methylenetetrahydrofolate + NADP+ <=> 5,10-Methenyltetrahydrofolate + NADPH (R01220, EC 1.5.1.5). Catalysed by methylenetetrahydrofolate dehydrogenase (NADP+) / methenyltetrahydrofolate cyclohydrolase: A1OE_369.
3) 5,10-Methenyltetrahydrofolate <=> 10-Formyltetrahydrofolate. 5,10-Methenyltetrahydrofolate + H2O <=> 10-Formyltetrahydrofolate + H+ (R01655, EC 3.5.4.9). Catalysed by methylenetetrahydrofolate dehydrogenase (NADP+) / methenyltetrahydrofolate cyclohydrolase: A1OE_369.
4) 10-Formyltetrahydrofolate <=> Tetrahydrofolate. Reaction R00943. No gene is listed for this step.

Methionine degradation (module M00035, partly present)
1) L-Methionine => S-Adenosyl-L-methionine. Orthophosphate + Diphosphate + S-Adenosyl-L-methionine <=> ATP + L-Methionine + H2O (R00177, EC 2.5.1.6). Catalysed by S-adenosylmethionine synthetase: metK (A1OE_71).
2) S-Adenosyl-L-methionine => S-Adenosyl-L-homocysteine. Reaction R04858. No gene is listed for this step.
3) S-Adenosyl-L-homocysteine => L-Homocysteine. S-Adenosyl-L-homocysteine + H2O <=> Adenosine + L-Homocysteine (R00192, EC 3.13.2.1). Catalysed by adenosylhomocysteinase: ahcY (A1OE_1529).
4) L-Serine + L-Homocysteine => L-Cystathionine. Reaction R01290. No gene is listed for this step.

Further reactions
- 5-Methyltetrahydrofolate <=> Tetrahydrofolate. 5-Methyltetrahydrofolate + L-Homocysteine <=> Tetrahydrofolate + L-Methionine (R00946, EC 2.1.1.13). Catalysed by 5-methyltetrahydrofolate--homocysteine methyltransferase: metH (A1OE_297).
- Tetrahydrofolate <=> 5,10-Methylenetetrahydrofolate. [Protein]-S8-aminomethyldihydrolipoyllysine + Tetrahydrofolate <=> Dihydrolipoylprotein + 5,10-Methylenetetrahydrofolate + Ammonia (R04125, EC 2.1.2.10). Catalysed by glycine cleavage system T protein (aminomethyltransferase): gcvT (A1OE_10).
- Dihydrofolate <=> Tetrahydrofolate. Tetrahydrofolate + NAD+ <=> Dihydrofolate + NADH + H+ (R00936, EC 1.5.1.3). Catalysed by dihydrofolate reductase: dhfrIII (A1OE_765).
- Dihydrofolate <=> Tetrahydrofolate. Tetrahydrofolate + NADP+ <=> Dihydrofolate + NADPH + H+ (R00939, EC 1.5.1.3). Catalysed by dihydrofolate reductase: dhfrIII.
- 5,10-Methylenetetrahydrofolate => 5-Methyltetrahydrofolate. 5-Methyltetrahydrofolate + NAD+ <=> 5,10-Methylenetetrahydrofolate + NADH + H+ (R07168, EC 1.5.1.54). Catalysed by methylenetetrahydrofolate reductase (NADH): metF (A1OE_299).
- 5,10-Methenyltetrahydrofolate => Folinic acid. Folinic acid <=> 5,10-Methenyltetrahydrofolate + H2O (R02300, EC 2.1.2.10). Catalysed by glycine cleavage system T protein (aminomethyltransferase): gcvT.
- Folinic acid => 5,10-Methenyltetrahydrofolate. ATP + Folinic acid + H+ <=> ADP + Orthophosphate + 5,10-Methenyltetrahydrofolate (R02301, EC 6.3.3.2). Catalysed by 5-formyltetrahydrofolate cyclo-ligase: A1OE_498.
- 5,10-Methenyltetrahydrofolate => Tetrahydrofolate. 5'-Phosphoribosylglycinamide + 5,10-Methenyltetrahydrofolate + H2O <=> 5'-Phosphoribosyl-N-formylglycinamide + Tetrahydrofolate (R04326, EC 2.1.2.2). Catalysed by phosphoribosylglycinamide formyltransferase 1: purN (A1OE_1292).
- 10-Formyltetrahydrofolate <=> Tetrahydrofolate. 10-Formyltetrahydrofolate + 5'-Phosphoribosylglycinamide <=> Tetrahydrofolate + 5'-Phosphoribosyl-N-formylglycinamide (R04325, EC 2.1.2.2). Catalysed by phosphoribosylglycinamide formyltransferase 1: purN.
- 10-Formyltetrahydrofolate <=> Tetrahydrofolate. 10-Formyltetrahydrofolate + 1-(5'-Phosphoribosyl)-5-amino-4-imidazolecarboxamide <=> Tetrahydrofolate + 1-(5'-Phosphoribosyl)-5-formamido-4-imidazolecarboxamide (R04560, EC 2.1.2.3). Catalysed by phosphoribosylaminoimidazolecarboxamide formyltransferase / IMP cyclohydrolase: purH (A1OE_1240).
- Folate => Tetrahydrofolate. Tetrahydrofolate + 2 NAD+ <=> Folate + 2 NADH + 2 H+ (R00937, EC 1.5.1.3). Catalysed by dihydrofolate reductase: dhfrIII.
- Folate => Tetrahydrofolate. Tetrahydrofolate + 2 NADP+ <=> Folate + 2 NADPH + 2 H+ (R00940, EC 1.5.1.3). Catalysed by dihydrofolate reductase: dhfrIII.
- Folate <=> Dihydrofolate. Dihydrofolate + NAD+ <=> Folate + NADH + H+ (R02235, EC 1.5.1.3). Catalysed by dihydrofolate reductase: dhfrIII.
- Folate <=> Dihydrofolate. Dihydrofolate + NADP+ <=> Folate + NADPH + H+ (R02236, EC 1.5.1.3). Catalysed by dihydrofolate reductase: dhfrIII.

Other genes on the map
- gcvP (A1OE_8): glycine dehydrogenase [K00281; EC 1.4.4.2]
- lpdA (A1OE_1469): dihydrolipoyl dehydrogenase [K00382; EC 1.8.1.4]
- lpdA (A1OE_722): dihydrolipoyl dehydrogenase [K00382; EC 1.8.1.4]
- gcvH (A1OE_9): glycine cleavage system H protein [K02437]

Modules complete in this genome
- Glycine cleavage system (M00621)
